Organism: Physcomitrium patens. Proteins placed by automatic annotation (unreviewed entries).

Member: 3-oxoacyl-[acyl-carrier-protein] reductase (EC 1.1.1.100). Genes: LOC112272853 (A9SRU2), LOC112295544 (A0A2K1J1R5)
  a (3R)-hydroxyacyl-[ACP] + NADP(+) = a 3-oxoacyl-[ACP] + NADPH + H(+) [RHEA:17397]
Member: very-long-chain 3-oxoacyl-CoA synthase (EC 2.3.1.199). Genes: LOC112277750 (A9RG41), LOC112286144 (A9RGK9), LOC112283525 (A9RTP0), LOC112291646 (A9RXN9), LOC112285705 (A9RY07), LOC112287776 (A9TJJ8), LOC112289406 (A0A2K1JS55), LOC112278676 (A0A2K1L1R7), LOC112288060 (A0A2K1L9S2)
  a very-long-chain acyl-CoA + malonyl-CoA + H(+) = a very-long-chain 3-oxoacyl-CoA + CO2 + CoA [RHEA:32727]
Member: very-long-chain (3R)-3-hydroxyacyl-CoA dehydratase (EC 4.2.1.134). Genes: LOC112295075 (A9RUX1), LOC112289823 (A9T2K9)
  a very-long-chain (3R)-3-hydroxyacyl-CoA = a very-long-chain (2E)-enoyl-CoA + H2O [RHEA:45812]
Other members. Genes: LOC112278522 (A0A2K1IAM1), LOC112276381 (A0A2K1IF20), LOC112293072 (A0A2K1J8A2), Pp3c9_19000 (A0A2K1K3S1), LOC112286436 (A0A2K1K488), Pp3c4_2960 (A0A2K1KLZ9), Pp3c3_31430 (A0A2K1KWQ4), Pp3c15_22940 (A0A7I4F5N1)

Pathway: fatty acid biosynthesis (lipid metabolism) in Physcomitrium patens.
